# Biotin metabolism - Paramagnetospirillum magneticum
KEGG pathway mag00780
Organism: Paramagnetospirillum magneticum (Prokaryotes > Bacteria > Alphaproteobacteria > Paramagnetospirillum)
Derived from the reference map by orthology, which does not show that the pathway is active here.
Class: Metabolism > Metabolism of cofactors and vitamins

[Pimeloyl-ACP biosynthesis, BioC-BioH pathway, malonyl-ACP => pimeloyl-ACP (module M00572, complete in this genome)]
1) Malonyl-[acyl-carrier protein] => Malonyl-[acp] methyl ester. S-Adenosyl-L-methionine + Malonyl-[acyl-carrier protein] <=> S-Adenosyl-L-homocysteine + Malonyl-[acp] methyl ester (R09543, EC 2.1.1.197). Catalysed by malonyl-CoA O-methyltransferase: amb2761.
2) Malonyl-[acp] methyl ester => 3-Ketoglutaryl-[acp] methyl ester. Malonyl-[acp] methyl ester + Malonyl-[acyl-carrier protein] <=> 3-Ketoglutaryl-[acp] methyl ester + CO2 + Acyl-carrier protein (R10115, EC 2.3.1.179). Catalysed by 3-oxoacyl-[acyl-carrier-protein] synthase II: amb2108.
3) 3-Ketoglutaryl-[acp] methyl ester => 3-Hydroxyglutaryl-[acp] methyl ester. 3-Ketoglutaryl-[acp] methyl ester + NADPH + H+ <=> 3-Hydroxyglutaryl-[acp] methyl ester + NADP+ (R10116, EC 1.1.1.100). Catalysed by 3-oxoacyl-[acyl-carrier protein] reductase: amb2106, amb2150, amb2842.
4) 3-Hydroxyglutaryl-[acp] methyl ester => Enoylglutaryl-[acp] methyl ester. 3-Hydroxyglutaryl-[acp] methyl ester <=> Enoylglutaryl-[acp] methyl ester + H2O (R10117, EC 4.2.1.59). Catalysed by 3-hydroxyacyl-[acyl-carrier-protein] dehydratase: amb2487.
5) Enoylglutaryl-[acp] methyl ester => Glutaryl-[acp] methyl ester. Enoylglutaryl-[acp] methyl ester + NADPH + H+ <=> Glutaryl-[acp] methyl ester + NADP+ (R10118, EC 1.3.1.10). Catalysed by enoyl-[acyl-carrier protein] reductase I: amb1591, amb4226.
6) Glutaryl-[acp] methyl ester => 3-Ketopimeloyl-[acp] methyl ester. Glutaryl-[acp] methyl ester + Malonyl-[acyl-carrier protein] <=> 3-Ketopimeloyl-[acp] methyl ester + CO2 + Acyl-carrier protein (R10119, EC 2.3.1.179). Catalysed by 3-oxoacyl-[acyl-carrier-protein] synthase II: amb2108.
7) 3-Ketopimeloyl-[acp] methyl ester => 3-Hydroxypimeloyl-[acp] methyl ester. 3-Ketopimeloyl-[acp] methyl ester + NADPH + H+ <=> 3-Hydroxypimeloyl-[acp] methyl ester + NADP+ (R10120, EC 1.1.1.100). Catalysed by 3-oxoacyl-[acyl-carrier protein] reductase: amb2106, amb2150, amb2842.
8) 3-Hydroxypimeloyl-[acp] methyl ester => Enoylpimeloyl-[acp] methyl ester. 3-Hydroxypimeloyl-[acp] methyl ester <=> Enoylpimeloyl-[acp] methyl ester + H2O (R10121, EC 4.2.1.59). Catalysed by 3-hydroxyacyl-[acyl-carrier-protein] dehydratase: amb2487.
9) Enoylpimeloyl-[acp] methyl ester => Pimeloyl-[acyl-carrier protein] methyl ester. Enoylpimeloyl-[acp] methyl ester + NADPH + H+ <=> Pimeloyl-[acyl-carrier protein] methyl ester + NADP+ (R10122, EC 1.3.1.10). Catalysed by enoyl-[acyl-carrier protein] reductase I: amb1591, amb4226.
10) Pimeloyl-[acyl-carrier protein] methyl ester => Pimeloyl-[acyl-carrier protein]. Pimeloyl-[acyl-carrier protein] methyl ester + H2O <=> Pimeloyl-[acyl-carrier protein] + Methanol (R09725, EC 3.1.1.85). Catalysed by pimeloyl-[acyl-carrier protein] methyl ester esterase: amb2760.

[Biotin biosynthesis, pimeloyl-ACP/CoA => biotin (module M00123, complete in this genome)]
1) Pimeloyl-[acyl-carrier protein] => 8-Amino-7-oxononanoate. Pimeloyl-[acyl-carrier protein] + L-Alanine <=> 8-Amino-7-oxononanoate + Acyl-carrier protein + CO2 (R10124, EC 2.3.1.47). Catalysed by 8-amino-7-oxononanoate synthase: amb2759.
2) New starting compound: Pimeloyl-CoA => 8-Amino-7-oxononanoate. Pimeloyl-CoA + L-Alanine <=> 8-Amino-7-oxononanoate + CoA + CO2 (R03210, EC 2.3.1.47). Catalysed by 8-amino-7-oxononanoate synthase: amb2759.
3) 8-Amino-7-oxononanoate => 7,8-Diaminononanoate. S-Adenosyl-L-methionine + 8-Amino-7-oxononanoate <=> S-Adenosyl-4-methylthio-2-oxobutanoate + 7,8-Diaminononanoate (R03231, EC 2.6.1.62). Catalysed by adenosylmethionine---8-amino-7-oxononanoate aminotransferase: amb2763.
4) 7,8-Diaminononanoate => Dethiobiotin. ATP + 7,8-Diaminononanoate + CO2 <=> ADP + Orthophosphate + Dethiobiotin (R03182, EC 6.3.3.3). Catalysed by dethiobiotin synthetase: amb2762.
5) Dethiobiotin => Biotin. Dethiobiotin + Sulfur donor + 2 S-Adenosyl-L-methionine + 2 e- + 2 H+ <=> Biotin + 2 L-Methionine + 2 5'-Deoxyadenosine (R01078, EC 2.8.1.6). Catalysed by biotin synthase: amb2757.

[Further reactions]
  8-Amino-7-(carboxyamino)nonanoate => Dethiobiotin. 8-Amino-7-(carboxyamino)nonanoate + ATP <=> Dethiobiotin + ADP + Orthophosphate (R12934, EC 6.3.3.3). Catalysed by dethiobiotin synthetase: amb2762.
  Biotin => Biotinyl-5'-AMP. ATP + Biotin <=> Diphosphate + Biotinyl-5'-AMP (R01074, EC 6.3.4.15). Catalysed by BirA family transcriptional regulator, biotin operon repressor / biotin---[acetyl-CoA-carboxylase] ligase: amb2773.
  Biotinyl-5'-AMP => Holo-[carboxylase]. Biotinyl-5'-AMP + Apo-[carboxylase] <=> AMP + Holo-[carboxylase] (R05145, EC 6.3.4.15). Catalysed by BirA family transcriptional regulator, biotin operon repressor / biotin---[acetyl-CoA-carboxylase] ligase: amb2773.

[Modules complete in this genome]
  Biotin biosynthesis, pimeloyl-ACP/CoA => biotin (M00123)
  Pimeloyl-ACP biosynthesis, BioC-BioH pathway, malonyl-ACP => pimeloyl-ACP (M00572)
